Organism: Clostridium fungisolvens. Proteins placed by automatic annotation (unreviewed entries).

Sub-pathway: glycerone phosphate from L-rhamnose
Step 1 of 3: L-rhamnose isomerase (EC 5.3.1.14). Genes: rhaA (bsdtw1_00924, A0A6V8SE87)
  L-rhamnopyranose = L-rhamnulose [RHEA:23160]
Step 3 of 3: rhamnulose-1-phosphate aldolase (EC 4.1.2.19). Genes: rhaD (bsdtw1_00925, A0A6V8SIZ3)
  L-rhamnulose 1-phosphate = (S)-lactaldehyde + dihydroxyacetone phosphate [RHEA:19689]

Pathway: L-rhamnose degradation (carbohydrate degradation) in Clostridium fungisolvens.
